Organism: Marchantia polymorpha
Source: MapMan bin assignment (PLAZA 5.0)

Proteolytic core component ClpP1/3-6 (4):
Mapoly0006s0256, Mapoly0019s0016, Mapoly0041s0035, Mapoly0055s0124

Non-proteolytic core component ClpR (3):
Mapoly0074s0079, Mapoly0091s0025, Mapoly0165s0020

Plant-specific stabilizing component ClpT (1):
Mapoly0045s0148

Chaperone component ClpC (1):
Mapoly0113s0004

Chaperone component ClpD (1):
Mapoly0229s0009

Adaptor component ClpS (1):
Mapoly0068s0048

Adaptor component ClpF (1):
Mapoly0001s0530

MapMan bin: Protein homeostasis > proteolysis > serine-type peptidase activities > chloroplast Clp-type protease complex
Identifier: 19.4.2.9
Parent bin: Protein homeostasis > proteolysis > serine-type peptidase activities
Child terms with annotated genes: Protein homeostasis > proteolysis > serine-type peptidase activities > chloroplast Clp-type protease complex > proteolytic core component ClpP1/3-6 (4); Protein homeostasis > proteolysis > serine-type peptidase activities > chloroplast Clp-type protease complex > non-proteolytic core component ClpR (3); Protein homeostasis > proteolysis > serine-type peptidase activities > chloroplast Clp-type protease complex > plant-specific stabilizing component ClpT (1); Protein homeostasis > proteolysis > serine-type peptidase activities > chloroplast Clp-type protease complex > chaperone component ClpC (1); Protein homeostasis > proteolysis > serine-type peptidase activities > chloroplast Clp-type protease complex > chaperone component ClpD (1); Protein homeostasis > proteolysis > serine-type peptidase activities > chloroplast Clp-type protease complex > adaptor component ClpS (1); Protein homeostasis > proteolysis > serine-type peptidase activities > chloroplast Clp-type protease complex > adaptor component ClpF (1)
